Trehalose biosynthesis in Isosphaera pallida ATCC 43644

Class: Glycan biosynthesis. Proteins placed by automatic annotation (unreviewed entries).

Other members. Genes: Isop_1028 (E8R430)
